A KEGG organism pathway
Organism: Exaiptasia diaphana (Aiptasia) (Eukaryotes > Animals > other Eumetazoa > Cnidarians)
Derived from the reference map by orthology, which does not show that the pathway is active here.
Only part of this genome's gene assignments is listed here.

Reaction sequence 1 (genes listed for only part of it):
Step 1: L-Glutamate => 4-Aminobutanoate. Reaction R00261.
Step 2: 4-Aminobutanoate <=> Succinate semialdehyde. 4-Aminobutanoate + 2-Oxoglutarate <=> Succinate semialdehyde + L-Glutamate (R01648, EC 2.6.1.19). Catalysed by 4-aminobutyrate aminotransferase / (S)-3-amino-2-methylpropionate transaminase: 110239994.
Step 3: Succinate semialdehyde => Succinate. Succinate semialdehyde + NAD+ + H2O <=> Succinate + NADH + H+ (R00713, EC 1.2.1.24). Catalysed by succinate-semialdehyde dehydrogenase: 110242584, 110245217.

Further reactions:
* L-Glutamate <=> Ammonia + 2-Oxoglutarate. L-Glutamate + NAD+ + H2O <=> 2-Oxoglutarate + Ammonia + NADH + H+ (R00243, EC 1.4.1.3). Catalysed by glutamate dehydrogenase (NAD(P)+): 110232028.
* L-Glutamine + 2-Oxoglutarate => L-Glutamate. 2 L-Glutamate + NAD+ <=> L-Glutamine + 2-Oxoglutarate + NADH + H+ (R00093, EC 1.4.1.14). Catalysed by glutamate synthase (NADH): 110251849.
* L-Glutamate <=> Ammonia + 2-Oxoglutarate. L-Glutamate + NADP+ + H2O <=> 2-Oxoglutarate + Ammonia + NADPH + H+ (R00248, EC 1.4.1.3). Catalysed by glutamate dehydrogenase (NAD(P)+): 110232028.
* L-Glutamate => L-Glutamine. ATP + L-Glutamate + Ammonia <=> ADP + Orthophosphate + L-Glutamine (R00253, EC 6.3.1.2). Catalysed by glutamine synthetase: 110238769.
* Ammonia => Carbamoyl phosphate. 2 ATP + Ammonia + CO2 + H2O <=> 2 ADP + Orthophosphate + Carbamoyl phosphate (R00149, EC 6.3.4.16). Catalysed by carbamoyl-phosphate synthase (ammonia): 110246605.
* 2-Oxoglutaramate => 2-Oxoglutarate. 2-Oxoglutaramate + H2O <=> 2-Oxoglutarate + Ammonia (R00269, EC 3.5.1.3). Catalysed by omega-amidase: 110232310.
* L-Glutamine => D-Glucosamine 6-phosphate. L-Glutamine + D-Fructose 6-phosphate <=> L-Glutamate + D-Glucosamine 6-phosphate (R00768, EC 2.6.1.16). Catalysed by glutamine---fructose-6-phosphate transaminase (isomerizing): 110240182.
* L-Glutamine => 5-Phosphoribosylamine. 5-Phosphoribosylamine + Diphosphate + L-Glutamate <=> L-Glutamine + 5-Phospho-alpha-D-ribose 1-diphosphate + H2O (R01072, EC 2.4.2.14). Catalysed by amidophosphoribosyltransferase: 110243451.
* (S)-1-Pyrroline-5-carboxylate <=> L-Glutamate. (S)-1-Pyrroline-5-carboxylate + NAD+ + 2 H2O <=> L-Glutamate + NADH + H+ (R00707, EC 1.2.1.88). Catalysed by 1-pyrroline-5-carboxylate dehydrogenase: 110254298.
* (S)-1-Pyrroline-5-carboxylate <=> L-Glutamate. (S)-1-Pyrroline-5-carboxylate + NADP+ + 2 H2O <=> L-Glutamate + NADPH + H+ (R00708, EC 1.2.1.88). Catalysed by 1-pyrroline-5-carboxylate dehydrogenase: 110254298.
* L-Alanine <=> Pyruvate. L-Alanine + 2-Oxoglutarate <=> Pyruvate + L-Glutamate (R00258, EC 2.6.1.2). Catalysed by alanine transaminase: 110240133, 110251531.
* L-Alanine => Pyruvate. L-Alanine + Glyoxylate <=> Pyruvate + Glycine (R00369, EC 2.6.1.44). Catalysed by alanine-glyoxylate transaminase / (R)-3-amino-2-methylpropionate-pyruvate transaminase: 110243940; alanine-glyoxylate transaminase / serine-glyoxylate transaminase / serine-pyruvate transaminase: 110248353.
* 2-Oxosuccinamate => Oxaloacetate. 2-Oxosuccinamate + H2O <=> Oxaloacetate + Ammonia (R00348, EC 3.5.1.3). Catalysed by omega-amidase: 110232310.
* L-Aspartate <=> Oxaloacetate. L-Aspartate + 2-Oxoglutarate <=> Oxaloacetate + L-Glutamate (R00355, EC 2.6.1.1). Catalysed by aspartate aminotransferase, cytoplasmic: 110238544; aspartate aminotransferase, mitochondrial: 110236006.
* D-Aspartate => Oxaloacetate. D-Aspartate + H2O + Oxygen <=> Oxaloacetate + Ammonia + Hydrogen peroxide (R00359, EC 1.4.3.1). Catalysed by D-aspartate oxidase: 110233610.
* L-Asparagine => L-Aspartate. L-Asparagine + H2O <=> L-Aspartate + Ammonia (R00485, EC 3.5.1.1). Catalysed by L-asparaginase / beta-aspartyl-peptidase: 110234711, 110244582.
* L-Aspartate => N-Acetyl-L-aspartate. Acetyl-CoA + L-Aspartate <=> CoA + N-Acetyl-L-aspartate (R00487, EC 2.3.1.17). Catalysed by aspartate N-acetyltransferase: 110254767.
* N-Acetyl-L-aspartate => L-Aspartate. N-Acetyl-L-aspartate + H2O <=> Acetate + L-Aspartate (R00488, EC 3.5.1.15). Catalysed by aspartoacylase: 110242155.
* L-Aspartate <=> L-Asparagine. ATP + L-Aspartate + L-Glutamine + H2O <=> AMP + Diphosphate + L-Asparagine + L-Glutamate (R00578, EC 6.3.5.4). Catalysed by asparagine synthase (glutamine-hydrolysing): 110251242.
* L-Aspartate => N6-(1,2-Dicarboxyethyl)-AMP. GTP + IMP + L-Aspartate <=> GDP + Orthophosphate + N6-(1,2-Dicarboxyethyl)-AMP (R01135, EC 6.3.4.4). Catalysed by adenylosuccinate synthase: 110236648, 110247395.
* N6-(1,2-Dicarboxyethyl)-AMP => Fumarate. N6-(1,2-Dicarboxyethyl)-AMP <=> Fumarate + AMP (R01083, EC 4.3.2.2). Catalysed by adenylosuccinate lyase: 110239291.
* L-Aspartate => N-(L-Arginino)succinate. ATP + L-Citrulline + L-Aspartate <=> AMP + Diphosphate + N-(L-Arginino)succinate (R01954, EC 6.3.4.5). Catalysed by argininosuccinate synthase: 110244768.
* N-(L-Arginino)succinate => Fumarate. N-(L-Arginino)succinate <=> Fumarate + L-Arginine (R01086, EC 4.3.2.1). Catalysed by argininosuccinate lyase: 110250510.
* N-Acetylaspartylglutamate => N-Acetyl-L-aspartate. N-Acetylaspartylglutamate + H2O <=> N-Acetyl-L-aspartate + L-Glutamate (R10687, EC 3.4.17.21). Catalysed by glutamate carboxypeptidase II (folate hydrolase 1): 110233909.
* N-Acetylaspartylglutamylglutamate => N-Acetylaspartylglutamate. N-Acetylaspartylglutamylglutamate + H2O <=> N-Acetylaspartylglutamate + L-Glutamate (R10688, EC 3.4.17.21). Catalysed by glutamate carboxypeptidase II (folate hydrolase 1): 110233909.

Name of this pathway: Alanine, aspartate and glutamate metabolism - Exaiptasia diaphana (Aiptasia)
KEGG pathway epa00250
Class: Metabolism > Amino acid metabolism
